Pathway: Toll-like receptor signaling pathway - Phaethon lepturus (White-tailed tropicbird)
KEGG pathway plet04620
Organism: Phaethon lepturus (White-tailed tropicbird) (Eukaryotes > Animals > Birds > other Neoaves)
Genes are placed on KEGG's reference pathway by orthology. The organism may not use every step.
Class: Organismal Systems > Immune system

Interactions and regulation (reference wiring, genes placed by orthology)
104624139 [RAC1] activates PIK3CB group (PIK3CB, PIK3CA, PIK3CD, PIK3R2, PIK3R3).
PIK3CB group indirectly activates AKT2/AKT1/AKT3.
AKT2/AKT1/AKT3 indirectly activates NFKB1.
NFKB1 induces expression of 104626322 [IL1B], IL6, IL12A/IL12B, 104623935 [IL8] group (104623935 [IL8], 104623938 [IL8], 104623939 [IL8], 104617413 [IL8]), CCL5 and 104623837 [CCL4].
LY96 binds TLR4.
TLR4 activates MYD88 and TICAM2.
TICAM2 activates TICAM1.
TICAM1 activates TRAF3 and the complex of TRAF6 + 104619581 [RIPK1].
The complex of TRAF6 + 104619581 [RIPK1] activates MAP3K7.
MAP3K7 activates IKBKB, MAP2K3/104623176 [MAP2K6] and 104624711 [MAP2K4] by phosphorylation.
IKBKB phosphorylates NFKBIA.
NFKBIA inhibits NFKB1.
104624711 [MAP2K4] phosphorylates MAPK8/MAPK10/MAPK9.
MAPK8/MAPK10/MAPK9 phosphorylates JUN.
JUN induces expression of 104626322 [IL1B], IL6, IL12A/IL12B, 104623935 [IL8] group, CCL5 and 104623837 [CCL4].
MAP2K3/104623176 [MAP2K6] phosphorylates MAPK14 group (MAPK14, MAPK11, 104618194 [P38], 104618865 [P38]).
MAPK14 group activates JUN.
TRAF3 activates TBK1.
MYD88 activates 104617998 [IRAK4] and FADD.
FADD activates CASP8/104623365 [CASP8].
104617998 [IRAK4] activates TRAF6.
TRAF6 activates MAP3K7.
The complex of MYD88 + TIRAP activates TRAF6.
TAB1 binds TAB2 and MAP3K7.
The complex of IKBKB + CHUK activates NFKB1.
TLR5 activates MYD88.
104619581 [RIPK1] inhibits TRAF6.
MAP3K8 inhibits NFKB1.
MAP3K8 phosphorylates MAP2K2/104615077 [MAP2K1].
MAP2K2/104615077 [MAP2K1] phosphorylates MAPK1.
MAPK1 activates JUN.
TLR3 activates TICAM1.
TLR7 binds MYD88.
104617998 [IRAK4] binds TRAF6.
104614046 [IFNA] activates IFNAR1/IFNAR2.
IFNAR1/IFNAR2 activates JAK1 and TYK2.
TYK2 activates STAT1.
JAK1 activates STAT1.

Genes
104613769: toll-like receptor 6 [K05398]
LY96 (104625379): lymphocyte antigen 96 [K05400]
TLR3 (104616665): toll-like receptor 3 [K05401]
TLR4 (104625786): toll-like receptor 4 [K10160]
TLR5 (104627104): LOW QUALITY PROTEIN: toll-like receptor 5 [K10168]
TLR7 (104614343): toll-like receptor 7 [K05404]
104624139: ras-related C3 botulinum toxin substrate 1 [K04392]
PIK3CB (104624332): phosphatidylinositol 4,5-bisphosphate 3-kinase catalytic subunit beta isoform [K00922; EC 2.7.1.153]
PIK3CA (104620606): LOW QUALITY PROTEIN: phosphatidylinositol 4,5-bisphosphate 3-kinase catalytic subunit alpha isoform [K00922; EC 2.7.1.153]
PIK3CD (104617346): phosphatidylinositol 4,5-bisphosphate 3-kinase catalytic subunit delta isoform [K00922; EC 2.7.1.153]
PIK3R2 (104621033): phosphatidylinositol 3-kinase regulatory subunit beta [K02649]
PIK3R3 (104623180): phosphatidylinositol 3-kinase regulatory subunit gamma [K02649]
AKT2 (104624254): RAC-beta serine/threonine-protein kinase [K04456; EC 2.7.11.1]
AKT1 (104622496): RAC-alpha serine/threonine-protein kinase [K04456; EC 2.7.11.1]
AKT3 (104622682): RAC-gamma serine/threonine-protein kinase [K04456; EC 2.7.11.1]
TOLLIP (104615595): toll-interacting protein [K05402]
MYD88 (104617900): myeloid differentiation primary response protein MyD88 [K04729]
TIRAP (104617556): toll/interleukin-1 receptor domain-containing adapter protein [K05403]
FADD (104626095): FAS-associated death domain protein [K02373]
CASP8 (104625043): caspase-8 [K04398; EC 3.4.22.61]
104623365: caspase-8-like [K04398; EC 3.4.22.61]
104617998: LOW QUALITY PROTEIN: interleukin-1 receptor-associated kinase 4-like [K04733; EC 2.7.11.1]
TRAF6 (104618120): TNF receptor-associated factor 6 isoform X1 [K03175; EC 2.3.2.27]
TAB1 (104623194): TGF-beta-activated kinase 1 and MAP3K7-binding protein 1 [K04403]
TAB2 (104624032): LOW QUALITY PROTEIN: TGF-beta-activated kinase 1 and MAP3K7-binding protein 2 [K04404]
MAP3K7 (104613730): mitogen-activated protein kinase kinase kinase 7 [K04427; EC 2.7.11.25]
CHUK (104620793): inhibitor of nuclear factor kappa-B kinase subunit alpha [K04467; EC 2.7.11.10]
IKBKB (104614493): inhibitor of nuclear factor kappa-B kinase subunit beta [K07209; EC 2.7.11.10]
NFKBIA (104623329): NF-kappa-B inhibitor alpha [K04734]
NFKB1 (104621489): nuclear factor NF-kappa-B p105 subunit [K02580]
MAP3K8 (104621251): mitogen-activated protein kinase kinase kinase 8 [K04415; EC 2.7.11.25]
104615077: dual specificity mitogen-activated protein kinase kinase 1 [K04368; EC 2.7.12.2]
MAP2K2 (104625875): dual specificity mitogen-activated protein kinase kinase 2 [K04369; EC 2.7.12.2]
MAPK1 (104626425): mitogen-activated protein kinase 1 [K04371; EC 2.7.11.24]
MAP2K3 (104626208): dual specificity mitogen-activated protein kinase kinase 3 [K04432; EC 2.7.12.2]
104623176: LOW QUALITY PROTEIN: dual specificity mitogen-activated protein kinase kinase 6-like [K04433; EC 2.7.12.2]
104624711: LOW QUALITY PROTEIN: dual specificity mitogen-activated protein kinase kinase 4-like [K04430; EC 2.7.12.2]
104618194: mitogen-activated protein kinase 12-like [K04441; EC 2.7.11.24]
104618865: mitogen-activated protein kinase 13-like [K04441; EC 2.7.11.24]
MAPK14 (104618866): mitogen-activated protein kinase 14 [K04441; EC 2.7.11.24]
MAPK11 (104628347): mitogen-activated protein kinase 11 [K04441; EC 2.7.11.24]
MAPK8 (104620209): mitogen-activated protein kinase 8 isoform X1 [K04440; EC 2.7.11.24]
MAPK10 (104624070): mitogen-activated protein kinase 10 isoform X1 [K04440; EC 2.7.11.24]
MAPK9 (104622174): mitogen-activated protein kinase 9 isoform X1 [K04440; EC 2.7.11.24]
JUN (104622363): transcription factor AP-1 [K04448]
104626322: interleukin-1 beta-like [K04519]
IL6 (104615743): interleukin-6 [K05405]
IL12A (104622095): interleukin-12 subunit alpha [K05406]
IL12B (104619834): interleukin-12 subunit beta [K05425]
104623935: interleukin-8-like isoform X1 [K10030]
104623938: interleukin-8-like [K10030]
104623939: interleukin-8-like [K10030]
104617413: interleukin-8-like [K10030]
CCL5 (104628599): C-C motif chemokine 5 [K12499]
104623837: C-C motif chemokine 4 homolog isoform X1 [K12964]
TICAM2 (104618769): LOW QUALITY PROTEIN: TIR domain-containing adapter molecule 2 [K05409]
TICAM1 (104615203): TIR domain-containing adapter molecule 1 [K05842]
104619581: receptor-interacting serine/threonine-protein kinase 1-like [K02861; EC 2.7.11.1]
SPP1 (104614830): osteopontin [K06250]
TBK1 (104616382): serine/threonine-protein kinase TBK1 [K05410; EC 2.7.11.10]
TRAF3 (104614563): TNF receptor-associated factor 3 isoform X1 [K03174]
CD40 (104619590): tumor necrosis factor receptor superfamily member 5 [K03160]
104622677: T-lymphocyte activation antigen CD80-like [K05412]
CD86 (104616082): T-lymphocyte activation antigen CD86 [K05413]
104614046: interferon epsilon-like [K05414]
IFNAR1 (104627337): interferon alpha/beta receptor 1 [K05130]
IFNAR2 (104615984): interferon alpha/beta receptor 2 [K05131]
JAK1 (104620090): tyrosine-protein kinase JAK1 [K11217; EC 2.7.10.2]
TYK2 (104626099): non-receptor tyrosine-protein kinase TYK2 [K11219; EC 2.7.10.2]
STAT1 (104619945): signal transducer and activator of transcription 1-alpha/beta [K11220]
